Organism: Paracoccus alcaliphilus. Proteins placed by automatic annotation (unreviewed entries).

Member: carnitine 3-dehydrogenase (EC 1.1.1.108). Genes: SAMN04489859_1005143 (A0A1H8G2Y5)
  carnitine + NAD(+) = 3-dehydrocarnitine + NADH + H(+) [RHEA:19265]

Pathway: carnitine metabolism (amine and polyamine metabolism) in Paracoccus alcaliphilus.
